# Lipid metabolism > lipid trafficking > fatty acid export protein (FAX)

Organism: Lactuca sativa
Source: MapMan bin assignment (PLAZA 5.0)

Genes assigned to this bin (3):
- Lsat_1_v5_gn_5_161180
- Lsat_1_v5_gn_8_110501
- Lsat_1_v5_gn_7_108760

Identifier: 5.8.3
Parent bin: Lipid metabolism > lipid trafficking
